A KEGG organism pathway
Organism: Debaryomyces hansenii (Eukaryotes > Fungi > Ascomycetes > Pichiomycetes)
The steps and any description are KEGG's general ones. This genome's genes are matched to them by orthology.

Reaction sequence 1 (genes listed for only part of it)
(1) L-Aspartate => 4-Phospho-L-aspartate. ATP + L-Aspartate <=> ADP + 4-Phospho-L-aspartate (R00480, EC 2.7.2.4). Catalysed by aspartate kinase: DEHA2C07282g.
(2) 4-Phospho-L-aspartate => L-Aspartate 4-semialdehyde. L-Aspartate 4-semialdehyde + Orthophosphate + NADP+ <=> 4-Phospho-L-aspartate + NADPH + H+ (R02291, EC 1.2.1.11). Catalysed by aspartate-semialdehyde dehydrogenase: DEHA2D11396g.
(3) L-Aspartate 4-semialdehyde <=> L-Homoserine. L-Homoserine + NAD+ <=> L-Aspartate 4-semialdehyde + NADH + H+ (R01773, EC 1.1.1.3). Catalysed by homoserine dehydrogenase: DEHA2F01298g. Alternatively: L-Homoserine + NADP+ <=> L-Aspartate 4-semialdehyde + NADPH + H+ (R01775, EC 1.1.1.3). Catalysed by homoserine dehydrogenase: DEHA2F01298g.
(4) L-Homoserine <=> O-Succinyl-L-homoserine. Succinyl-CoA + L-Homoserine <=> CoA + O-Succinyl-L-homoserine (R01777, EC 2.3.1.46). Catalysed by homoserine O-acetyltransferase/O-succinyltransferase: DEHA2E23716g.
(5) O-Succinyl-L-homoserine => L-Cystathionine. O-Succinyl-L-homoserine + L-Cysteine <=> L-Cystathionine + Succinate (R03260, EC 2.5.1.48). Catalysed by cystathionine gamma-synthase: DEHA2D09350g.
(6) From the product of step 3: L-Homoserine => O-Phospho-L-homoserine. ATP + L-Homoserine <=> ADP + O-Phospho-L-homoserine (R01771, EC 2.7.1.39). Catalysed by homoserine kinase: DEHA2E19294g.
(7) O-Phospho-L-homoserine => L-Cystathionine. Reaction R13363. No gene is listed for this step.
(8) L-Cystathionine => L-Homocysteine. L-Cystathionine + H2O <=> L-Homocysteine + Ammonia + Pyruvate (R01286, EC 4.4.1.13). Catalysed by cysteine-S-conjugate beta-lyase: DEHA2A06798g.
(9) L-Homocysteine => L-Methionine. 5-Methyltetrahydropteroyltri-L-glutamate + L-Homocysteine <=> Tetrahydropteroyltri-L-glutamate + L-Methionine (R04405, EC 2.1.1.14). Catalysed by 5-methyltetrahydropteroyltriglutamate--homocysteine methyltransferase: DEHA2A07414g.

Reaction sequence 2 (genes listed for only part of it)
(1) L-Methionine => S-Adenosyl-L-methionine. Orthophosphate + Diphosphate + S-Adenosyl-L-methionine <=> ATP + L-Methionine + H2O (R00177, EC 2.5.1.6). Catalysed by S-adenosylmethionine synthetase: DEHA2E14212g.
(2) S-Adenosyl-L-methionine => S-Adenosylmethioninamine. S-Adenosyl-L-methionine + H+ <=> S-Adenosylmethioninamine + CO2 (R00178, EC 4.1.1.50). Catalysed by S-adenosylmethionine decarboxylase: DEHA2E12254g.
(3) S-Adenosylmethioninamine => 5'-Methylthioadenosine. S-Adenosylmethioninamine + Putrescine <=> 5'-Methylthioadenosine + Spermidine (R01920, EC 2.5.1.16). Catalysed by spermidine synthase: DEHA2D10472g.
(4) 5'-Methylthioadenosine => 5-Methylthio-D-ribose. Reaction R01401. No gene is listed for this step.
(5) 5-Methylthio-D-ribose => S-Methyl-5-thio-D-ribose 1-phosphate. Reaction R04143. No gene is listed for this step.
  Alternative to steps 4-5: 5'-Methylthioadenosine => S-Methyl-5-thio-D-ribose 1-phosphate. 5'-Methylthioadenosine + Orthophosphate <=> Adenine + S-Methyl-5-thio-D-ribose 1-phosphate (R01402, EC 2.4.2.28). Catalysed by 5'-methylthioadenosine phosphorylase: DEHA2C12166g.
(6) S-Methyl-5-thio-D-ribose 1-phosphate <=> S-Methyl-5-thio-D-ribulose 1-phosphate (R04420, EC 5.3.1.23). Catalysed by methylthioribose-1-phosphate isomerase: DEHA2A01276g.
(7) S-Methyl-5-thio-D-ribulose 1-phosphate => 2,3-Diketo-5-methylthiopentyl-1-phosphate. S-Methyl-5-thio-D-ribulose 1-phosphate <=> 2,3-Diketo-5-methylthiopentyl-1-phosphate + H2O (R07392, EC 4.2.1.109). Catalysed by methylthioribulose-1-phosphate dehydratase: DEHA2G06864g.
(8) 2,3-Diketo-5-methylthiopentyl-1-phosphate => 2-Hydroxy-3-keto-5-methylthiopentenyl-1-phosphate. Reaction R07393. No gene is listed for this step.
(9) 2-Hydroxy-3-keto-5-methylthiopentenyl-1-phosphate => 1,2-Dihydroxy-5-(methylthio)pent-1-en-3-one. Reaction R07394. No gene is listed for this step.
  Alternative to steps 8-9: 2,3-Diketo-5-methylthiopentyl-1-phosphate => 1,2-Dihydroxy-5-(methylthio)pent-1-en-3-one. 2,3-Diketo-5-methylthiopentyl-1-phosphate + H2O <=> 1,2-Dihydroxy-5-(methylthio)pent-1-en-3-one + Orthophosphate (R07395, EC 3.1.3.77). Catalysed by enolase-phosphatase E1: DEHA2B04158g.
(10) 1,2-Dihydroxy-5-(methylthio)pent-1-en-3-one => 4-Methylthio-2-oxobutanoic acid. 1,2-Dihydroxy-5-(methylthio)pent-1-en-3-one + Oxygen <=> 4-Methylthio-2-oxobutanoic acid + Formate (R07364, EC 1.13.11.54). Catalysed by 1,2-dihydroxy-3-keto-5-methylthiopentene dioxygenase: DEHA2B15532g.
(11) 4-Methylthio-2-oxobutanoic acid => L-Methionine. Reaction R07396 or R12507. No gene is listed for this step.

Reaction sequence 3
(1) L-Serine + L-Homocysteine => L-Cystathionine. L-Serine + L-Homocysteine <=> L-Cystathionine + H2O (R01290, EC 4.2.1.22). Catalysed by cystathionine beta-synthase: DEHA2C14586g.
(2) L-Cystathionine <=> L-Cysteine. L-Cystathionine + H2O <=> L-Cysteine + Ammonia + 2-Oxobutanoate (R01001, EC 4.4.1.1). Catalysed by cystathionine gamma-lyase: DEHA2C15686g.

Further reactions
  S-Adenosyl-L-homocysteine => L-Homocysteine. S-Adenosyl-L-homocysteine + H2O <=> Adenosine + L-Homocysteine (R00192, EC 3.13.2.1). Catalysed by adenosylhomocysteinase: DEHA2G19910g.
  O-Acetyl-L-serine + Hydrogen sulfide => L-Cysteine. O-Acetyl-L-serine + Hydrogen sulfide <=> L-Cysteine + Acetate (R00897, EC 2.5.1.47). Catalysed by cysteine synthase: DEHA2B04004g, DEHA2F16236g; O-acetylhomoserine/O-acetylserine sulfhydrylase: DEHA2F06094g.
  S-Adenosylmethioninamine => 5'-Methylthioadenosine. S-Adenosylmethioninamine + Spermidine <=> 5'-Methylthioadenosine + Spermine (R02869, EC 2.5.1.22). Catalysed by spermine synthase: DEHA2E16456g.
  1,2-Dihydroxy-5-(methylthio)pent-1-en-3-one => 3-(Methylthio)propanoate. 1,2-Dihydroxy-5-(methylthio)pent-1-en-3-one + Oxygen <=> 3-(Methylthio)propanoate + Formate + CO (R07363, EC 1.13.11.53). Catalysed by 1,2-dihydroxy-3-keto-5-methylthiopentene dioxygenase: DEHA2B15532g.
  L-Homocysteine => L-Methionine. S-Methyl-L-methionine + L-Homocysteine <=> 2 L-Methionine (R11063, EC 2.1.1.10). Catalysed by homocysteine S-methyltransferase: DEHA2A00616g.
  L-Homoserine => O-Acetyl-L-homoserine. Acetyl-CoA + L-Homoserine <=> CoA + O-Acetyl-L-homoserine (R01776, EC 2.3.1.31). Catalysed by homoserine O-acetyltransferase/O-succinyltransferase: DEHA2E23716g.
  O-Acetyl-L-homoserine => L-Homocysteine. O-Acetyl-L-homoserine + Thiosulfate + Thioredoxin + H+ <=> L-Homocysteine + Sulfite + Thioredoxin disulfide + Acetate (R02026). Catalysed by cystathionine gamma-synthase: DEHA2D09350g.
  O-Acetyl-L-homoserine => L-Cystathionine. O-Acetyl-L-homoserine + L-Cysteine <=> L-Cystathionine + Acetate (R03217, EC 2.5.1.48). Catalysed by cystathionine gamma-synthase: DEHA2D09350g.
  O-Succinyl-L-homoserine => 2-Oxobutanoate. O-Succinyl-L-homoserine + H2O <=> 2-Oxobutanoate + Succinate + Ammonia (R00999, EC 2.5.1.48). Catalysed by cystathionine gamma-synthase: DEHA2D09350g.
  2-Oxobutanoate <=> (S)-2-Aminobutanoate. (S)-2-Aminobutanoate + 2-Oxoglutarate <=> 2-Oxobutanoate + L-Glutamate (R10991, EC 2.6.1.42). Catalysed by branched-chain amino acid aminotransferase: DEHA2D06952g.
  (S)-2-Aminobutanoate => gamma-L-Glutamyl-L-2-aminobutyrate. ATP + L-Glutamate + (S)-2-Aminobutanoate <=> ADP + Orthophosphate + gamma-L-Glutamyl-L-2-aminobutyrate (R10993, EC 6.3.2.2). Catalysed by glutamate---cysteine ligase catalytic subunit: DEHA2F26444g.
  gamma-L-Glutamyl-L-2-aminobutyrate => Ophthalmate. ATP + gamma-L-Glutamyl-L-2-aminobutyrate + Glycine <=> ADP + Orthophosphate + Ophthalmate (R10994, EC 6.3.2.3). Catalysed by glutathione synthase: DEHA2C15620g.
  O-Succinyl-L-homoserine => L-Homocysteine. O-Succinyl-L-homoserine + Hydrogen sulfide <=> L-Homocysteine + Succinate (R01288, EC 2.5.1.48). Catalysed by cystathionine gamma-synthase: DEHA2D09350g.
  L-Cysteine <=> Pyruvate. L-Cysteine + H2O <=> Hydrogen sulfide + Pyruvate + Ammonia (R00782, EC 4.4.1.1, 4.4.1.13). Catalysed by cystathionine gamma-lyase: DEHA2C15686g; cysteine-S-conjugate beta-lyase: DEHA2A06798g.
  L-Cysteine => 3-Sulfino-L-alanine. L-Cysteine + Oxygen <=> 3-Sulfino-L-alanine (R00893, EC 1.13.11.20). Catalysed by cysteine dioxygenase: DEHA2E07568g.
  3-Sulfino-L-alanine => 3-Sulfinylpyruvate. 3-Sulfino-L-alanine + 2-Oxoglutarate <=> 3-Sulfinylpyruvate + L-Glutamate (R02619, EC 2.6.1.1). Catalysed by aspartate aminotransferase, cytoplasmic: DEHA2B02288g, DEHA2B03014g, DEHA2E03630g; aspartate aminotransferase, mitochondrial: DEHA2C05236g.
  Mercaptopyruvate => Pyruvate. Mercaptopyruvate + Thioredoxin <=> Hydrogen sulfide + Pyruvate + Thioredoxin disulfide (R03105, EC 2.8.1.2). Catalysed by thiosulfate/3-mercaptopyruvate sulfurtransferase: DEHA2C12364g.
  L-Cysteine <=> Mercaptopyruvate. L-Cysteine + 2-Oxoglutarate <=> Mercaptopyruvate + Glutamate (R00896, EC 2.6.1.1). Catalysed by aspartate aminotransferase, cytoplasmic: DEHA2B02288g, DEHA2B03014g, DEHA2E03630g; aspartate aminotransferase, mitochondrial: DEHA2C05236g.
  L-Cysteate <=> 3-Sulfopyruvate. L-Cysteate + 2-Oxoglutarate <=> 3-Sulfopyruvate + L-Glutamate (R02433, EC 2.6.1.1). Catalysed by aspartate aminotransferase, cytoplasmic: DEHA2B02288g, DEHA2B03014g, DEHA2E03630g; aspartate aminotransferase, mitochondrial: DEHA2C05236g.
  L-Cystine => Thiocysteine. L-Cystine + H2O <=> Pyruvate + Ammonia + Thiocysteine (R02408, EC 4.4.1.1, 4.4.1.13). Catalysed by cystathionine gamma-lyase: DEHA2C15686g; cysteine-S-conjugate beta-lyase: DEHA2A06798g.
  L-Serine => Dehydroalanine. L-Serine <=> Dehydroalanine + H2O (R00590, EC 4.3.1.17). Catalysed by L-serine/L-threonine ammonia-lyase: DEHA2A02090g, DEHA2D01738g.
  O-Phospho-L-serine <=> 3-Phosphonooxypyruvate. O-Phospho-L-serine + 2-Oxoglutarate <=> 3-Phosphonooxypyruvate + L-Glutamate (R04173, EC 2.6.1.52). Catalysed by phosphoserine aminotransferase: DEHA2F02200g.
  3-Phosphonooxypyruvate <=> 3-Phospho-D-glycerate. 3-Phospho-D-glycerate + NAD+ <=> 3-Phosphonooxypyruvate + NADH + H+ (R01513, EC 1.1.1.95). Catalysed by D-3-phosphoglycerate dehydrogenase / 2-oxoglutarate reductase: DEHA2B11000g.
  O-Phospho-L-serine => L-Cysteine. O-Phospho-L-serine + Hydrogen sulfide <=> L-Cysteine + Orthophosphate (R07274, EC 2.5.1.47). Catalysed by cysteine synthase: DEHA2B04004g, DEHA2F16236g.
  L-Methionine S-oxide => L-Methionine. L-Methionine + Thioredoxin disulfide + H2O <=> L-Methionine S-oxide + Thioredoxin (R02025, EC 1.8.4.14). Catalysed by L-methionine (R)-S-oxide reductase: DEHA2E19514g.
  (2R)-3-Sulfolactate <=> 3-Sulfopyruvate. (2R)-3-Sulfolactate + NAD+ <=> 3-Sulfopyruvate + NADH + H+ (R07136, EC 1.1.1.37). Catalysed by malate dehydrogenase: DEHA2B02596g, DEHA2B03058g, DEHA2F09020g.

Other genes on the map
  DEHA2A06886g: DEHA2A06886p [K00838; EC 2.6.1.57, 2.6.1.39, 2.6.1.27, 2.6.1.5]

Compounds on the reference map, across all species
S-Adenosyl-L-methionine; S-Adenosyl-L-homocysteine; Pyruvate; L-Alanine; L-Aspartate; Glutathione; Sulfate; L-Serine; L-Methionine; Sulfite; L-Cysteine; 2-Oxobutanoate; L-Homocysteine; 5'-Methylthioadenosine; 3-Phospho-D-glycerate; L-Homoserine; Hydrogen sulfide; Methanethiol; L-Aspartate 4-semialdehyde; L-Cystine; L-Cysteate; 3-Sulfino-L-alanine; D-Cysteine; Mercaptopyruvate; O-Acetyl-L-serine; O-Phospho-L-serine; O-Acetyl-L-homoserine; O-Succinyl-L-homoserine; S-Adenosylmethioninamine; 4-Methylthio-2-oxobutanoic acid; 1-Aminocyclopropane-1-carboxylate; L-Homocystine; Thiocysteine; Dehydroalanine; L-Cystathionine; (S)-2-Aminobutanoate; L-Methionine S-oxide; 4-Phospho-L-aspartate; 5-Methylthio-D-ribose; N-Formylmethionine; 3-Phosphonooxypyruvate; S-Inosyl-L-homocysteine; S-Ribosyl-L-homocysteine; S-Methyl-5-thio-D-ribose 1-phosphate; S-Methyl-5-thio-D-ribulose 1-phosphate; Nicotianamine; Aminoacyl-L-methionine; S-Glutathionyl-L-cysteine; 3-Sulfinylpyruvate; 3-Sulfopyruvate; 3-Mercaptolactate; S-Sulfo-L-cysteine; Ethylene; 3-(Methylthio)propanoate; Sulfur dioxide; 1-Deoxy-D-xylulose 5-phosphate; HSO3-; (S)-3-Sulfolactate; (2R)-3-Sulfolactate; 1,2-Dihydroxy-5-(methylthio)pent-1-en-3-one; 2,3-Diketo-5-methylthiopentyl-1-phosphate; 2-Hydroxy-3-keto-5-methylthiopentenyl-1-phosphate; N-Acyl-L-homoserine lactone; 5'-S-Methyl-5'-thioinosine; gamma-L-Glutamyl-L-2-aminobutyrate; Ophthalmate; S-Methyl-1-thio-D-xylulose 5-phosphate

Name of this pathway: Cysteine and methionine metabolism - Debaryomyces hansenii
KEGG pathway dha00270
Class: Metabolism > Amino acid metabolism

Cysteine and methionine are sulfur-containing amino acids. Cysteine is synthesized from serine through different pathways in different organism groups. In bacteria and plants, cysteine is converted from serine (via acetylserine) by transfer of hydrogen sulfide. In animals, methionine-derived homocysteine is used as sulfur source and its condensation product with serine (cystathionine) is converted to cysteine. Cysteine is metabolized to pyruvate in multiple routes. Methionine is an essential amino acid, which animals cannot synthesize. In bacteria and plants, methionine is synthesized from aspartate. S-Adenosylmethionine (SAM), synthesized from methionine and ATP, is a methyl group donor in many important transfer reactions including DNA methylation for regulation of gene expression. SAM may also be used to regenerate methionine in the methionine salvage pathway.

Modules complete in this genome
  Methionine salvage pathway (M00034)
  Cysteine biosynthesis, homocysteine + serine => cysteine (M00338)
  Methionine biosynthesis, aspartate => homoserine => methionine (M00017)

Related pathways
  Glycolysis / Gluconeogenesis; Alanine, aspartate and glutamate metabolism; Glycine, serine and threonine metabolism; Valine, leucine and isoleucine biosynthesis; Taurine and hypotaurine metabolism; Glutathione metabolism; Pyruvate metabolism; Propanoate metabolism; Pantothenate and CoA biosynthesis; Terpenoid backbone biosynthesis; Sulfur metabolism
